MapMan bin: Vesicle trafficking > post-Golgi trafficking > vesicle tethering > RAB-GTPase guanyl-nucleotide exchange > RAB-H1 GTPase nucleotide exchange factor (LOT)
Species: Capsicum annuum
Database: MapMan bin assignment (PLAZA 5.0)
Identifier: 22.3.4.3.1
Parent bin: Vesicle trafficking > post-Golgi trafficking > vesicle tethering > RAB-GTPase guanyl-nucleotide exchange

Genes assigned to this bin (1):
- CAN.G2.11
